Organism: Homo sapiens
Modification: phosphorylation
Evidence: text mining, prediction, high-throughput screens or automatic expansion of pathway diagrams; not curated as such by hand; the effect may be indirect

Proteins and sites reported downstream:
- MYC: Ser62 [REACH; PMID 25152373]
- RELA: Ser536 [REACH; PMID 27244888]

Upstream protein: SET
Protein name: Protein SET